Propanoate metabolism - Drosophila virilis
KEGG pathway dvi00640
Organism: Drosophila virilis (Eukaryotes > Animals > Insects > Diptera)
Derived from the reference map by orthology, which does not show that the pathway is active here.
Class: Metabolism > Carbohydrate metabolism

Malonate semialdehyde pathway, propanoyl-CoA => acetyl-CoA (module M00013, complete in this genome):
1. Propanoyl-CoA <=> Propenoyl-CoA. Electron-transferring flavoprotein + Propanoyl-CoA <=> Reduced electron-transferring flavoprotein + Propenoyl-CoA (R04432, EC 1.3.8.1). Catalysed by butyryl-CoA dehydrogenase: 6632349, Arc42 (6632502). Alternatively: Propanoyl-CoA + Oxygen <=> Propenoyl-CoA + Hydrogen peroxide (R12356, EC 1.3.3.6). Catalysed by acyl-CoA oxidase: 6624763, 6624764, 6624765, Acox57D-d (6624773), ACOX1 (6626616), Acox3 (6628011), 6633995.
2. Propenoyl-CoA <=> 3-Hydroxypropionyl-CoA. 3-Hydroxypropionyl-CoA <=> Propenoyl-CoA + H2O (R03045, EC 4.2.1.17). Catalysed by enoyl-CoA hydratase: Echs1 (6625142); enoyl-CoA hydratase / long-chain 3-hydroxyacyl-CoA dehydrogenase: Mtpalpha (6634031).
3. 3-Hydroxypropionyl-CoA => 3-Hydroxypropanoate. 3-Hydroxypropanoate + CoA <=> 3-Hydroxypropionyl-CoA + H2O (R03158, EC 3.1.2.4). Catalysed by 3-hydroxyisobutyryl-CoA hydrolase: Hibch (6633080).
4. 3-Hydroxypropanoate <=> 3-Oxopropanoate. 3-Hydroxypropanoate + NAD+ <=> 3-Oxopropanoate + NADH + H+ (R01608, EC 1.1.1.59). Catalysed by 3-hydroxyisobutyrate/3-hydroxypropionate dehydrogenase: 6627203.
5. 3-Oxopropanoate => Acetyl-CoA. 3-Oxopropanoate + CoA + NAD+ <=> Acetyl-CoA + CO2 + NADH + H+ (R00705, EC 1.2.1.18, 1.2.1.27). Catalysed by malonate-semialdehyde dehydrogenase (acetylating) / methylmalonate-semialdehyde dehydrogenase: 6634397. Alternatively: 3-Oxopropanoate + CoA + NADP+ <=> Acetyl-CoA + CO2 + NADPH + H+ (R00706, EC 1.2.1.18). Catalysed by malonate-semialdehyde dehydrogenase (acetylating) / methylmalonate-semialdehyde dehydrogenase: 6634397.

Further reactions:
  Propanoyl-CoA <=> Propionyladenylate. Propionyladenylate + CoA <=> AMP + Propanoyl-CoA (R00926, EC 6.2.1.1, 6.2.1.17). Catalysed by acetyl-CoA synthetase: AcCoAS (6623809); propionyl-CoA synthetase: 6630626.
  Propionyladenylate <=> Propanoate. ATP + Propanoate <=> Diphosphate + Propionyladenylate (R01354, EC 6.2.1.1, 6.2.1.17). Catalysed by acetyl-CoA synthetase: AcCoAS; propionyl-CoA synthetase: 6630626.
  Thiamin diphosphate + 2-Oxobutanoate => 2-(alpha-Hydroxypropyl)thiamine diphosphate. 2-Oxobutanoate + Thiamin diphosphate <=> 2-(alpha-Hydroxypropyl)thiamine diphosphate + CO2 (R10996, EC 1.2.4.4). Catalysed by 2-oxoisovalerate dehydrogenase E1 component subunit alpha: BckdhA (6633002); 2-oxoisovalerate dehydrogenase E1 component subunit beta: BckdhB (6629175).
  2-(alpha-Hydroxypropyl)thiamine diphosphate + Enzyme N6-(lipoyl)lysine <=> Enzyme N6-(S-propyldihydrolipoyl)lysine + Thiamin diphosphate (R10997, EC 1.2.4.4). Catalysed by 2-oxoisovalerate dehydrogenase E1 component subunit alpha: BckdhA; 2-oxoisovalerate dehydrogenase E1 component subunit beta: BckdhB.
  Enzyme N6-(S-propyldihydrolipoyl)lysine => Enzyme N6-(dihydrolipoyl)lysine + Propanoyl-CoA. Propanoyl-CoA + Enzyme N6-(dihydrolipoyl)lysine <=> CoA + Enzyme N6-(S-propyldihydrolipoyl)lysine (R10998, EC 2.3.1.168). Catalysed by 2-oxoisovalerate dehydrogenase E2 component (dihydrolipoyl transacylase): Dbct (6634438).
  Enzyme N6-(dihydrolipoyl)lysine => Enzyme N6-(lipoyl)lysine. Enzyme N6-(dihydrolipoyl)lysine + NAD+ <=> Enzyme N6-(lipoyl)lysine + NADH + H+ (R07618, EC 1.8.1.4). Catalysed by dihydrolipoyl dehydrogenase: 6624439.
  beta-Alanine <=> 3-Oxopropanoate. beta-Alanine + 2-Oxoglutarate <=> 3-Oxopropanoate + L-Glutamate (R00908, EC 2.6.1.19). Catalysed by 4-aminobutyrate aminotransferase / (S)-3-amino-2-methylpropionate transaminase: Gabat (6622791).
  Acetyl-CoA => Malonyl-CoA. ATP + Acetyl-CoA + HCO3- <=> ADP + Orthophosphate + Malonyl-CoA (R00742, EC 6.4.1.2). Catalysed by acetyl-CoA carboxylase / biotin carboxylase 1: ACC (6626547).
  (S)-Methylmalonate semialdehyde => Propanoyl-CoA. (S)-Methylmalonate semialdehyde + CoA + NAD+ <=> Propanoyl-CoA + CO2 + NADH + H+ (R00935, EC 1.2.1.27). Catalysed by malonate-semialdehyde dehydrogenase (acetylating) / methylmalonate-semialdehyde dehydrogenase: 6634397.
  Succinate <=> Succinyl-CoA. GTP + Succinate + CoA <=> GDP + Orthophosphate + Succinyl-CoA (R00432, EC 6.2.1.4). Catalysed by succinyl-CoA synthetase alpha subunit: Scsalpha1 (6624548); succinyl-CoA synthetase beta subunit: ScsbetaG (6623924), ScsbetaA (6630553).
  2-Hydroxybutanoic acid <=> 2-Oxobutanoate. 2-Hydroxybutanoic acid + NAD+ <=> 2-Oxobutanoate + NADH + H+ (R01000, EC 1.1.1.27). Catalysed by L-lactate dehydrogenase: Ldh (6623355).

Modules complete in this genome:
  Malonate semialdehyde pathway, propanoyl-CoA => acetyl-CoA (M00013)
